# Fluorobenzoate degradation - Pseudomonas azerbaijanorientalis
KEGG pathway paze00364
Organism: Pseudomonas azerbaijanorientalis (Prokaryotes > Bacteria > other Gammaproteobacteria > Pseudomonas)
Projected from a reference pathway through KEGG orthologs, so not all of it need apply to this organism.
Class: Metabolism > Xenobiotics biodegradation and metabolism

Reactions
  2-Bromomaleylacetate => 2-Maleylacetate. 2-Bromomaleylacetate + NADH + H+ <=> 2-Maleylacetate + NAD+ + Bromide (R07781, EC 1.3.1.32). Catalysed by maleylacetate reductase: KSS91_15360.
  2-Fluorobenzoate => 2-Fluorocyclohexadiene-cis,cis-1,2-diol-1-carboxylate. 2-Fluorobenzoate + NADH + H+ + Oxygen <=> 2-Fluorocyclohexadiene-cis,cis-1,2-diol-1-carboxylate + NAD+ (R08100, EC 1.14.12.10). Catalysed by benzoate/toluate 1,2-dioxygenase subunit alpha: benA (KSS91_10635); benzoate/toluate 1,2-dioxygenase subunit beta: benB (KSS91_10640); benzoate/toluate 1,2-dioxygenase reductase component: KSS91_10645.
  2-Fluorobenzoate => 6-Fluorocyclohexadiene-cis,cis-1,2-diol-1-carboxylate. 2-Fluorobenzoate + NADH + H+ + Oxygen <=> 6-Fluorocyclohexadiene-cis,cis-1,2-diol-1-carboxylate + NAD+ (R08101, EC 1.14.12.10). Catalysed by benzoate/toluate 1,2-dioxygenase subunit alpha: benA; benzoate/toluate 1,2-dioxygenase subunit beta: benB; benzoate/toluate 1,2-dioxygenase reductase component: KSS91_10645.
  3-Fluorocatechol => 2-Fluoro-cis,cis-muconate. 3-Fluorocatechol + Oxygen <=> 2-Fluoro-cis,cis-muconate (R08114, EC 1.13.11.1). Catalysed by catechol 1,2-dioxygenase: catA (KSS91_10625), catA (KSS91_14740).
  4-Fluorocatechol => 3-Fluoro-cis,cis-muconate. 4-Fluorocatechol + Oxygen <=> 3-Fluoro-cis,cis-muconate (R08115, EC 1.13.11.1). Catalysed by catechol 1,2-dioxygenase: catA.
  3-Fluoro-cis,cis-muconate <=> 4-Fluoromuconolactone (R08116, EC 5.5.1.1). Catalysed by muconate cycloisomerase: KSS91_10615.
  3-Fluorobenzoate => 3-Fluorocyclohexadiene-cis,cis-1,2-diol-1-carboxylate. 3-Fluorobenzoate + NADH + Oxygen + H+ <=> 3-Fluorocyclohexadiene-cis,cis-1,2-diol-1-carboxylate + NAD+ (R08108, EC 1.14.12.10). Catalysed by benzoate/toluate 1,2-dioxygenase subunit alpha: benA; benzoate/toluate 1,2-dioxygenase subunit beta: benB; benzoate/toluate 1,2-dioxygenase reductase component: KSS91_10645.
  3-Fluorocyclohexadiene-cis,cis-1,2-diol-1-carboxylate => 3-Fluorocatechol. 3-Fluorocyclohexadiene-cis,cis-1,2-diol-1-carboxylate + NAD+ <=> 3-Fluorocatechol + NADH + CO2 + H+ (R08111, EC 1.3.1.25). Catalysed by dihydroxycyclohexadiene carboxylate dehydrogenase: KSS91_10650.
  3-Fluorobenzoate => 5-Fluorocyclohexadiene-cis,cis-1,2-diol-1-carboxylate. 3-Fluorobenzoate + NADH + H+ + Oxygen <=> 5-Fluorocyclohexadiene-cis,cis-1,2-diol-1-carboxylate + NAD+ (R08109, EC 1.14.12.10). Catalysed by benzoate/toluate 1,2-dioxygenase subunit alpha: benA; benzoate/toluate 1,2-dioxygenase subunit beta: benB; benzoate/toluate 1,2-dioxygenase reductase component: KSS91_10645.
  5-Fluorocyclohexadiene-cis,cis-1,2-diol-1-carboxylate => 4-Fluorocatechol. 5-Fluorocyclohexadiene-cis,cis-1,2-diol-1-carboxylate + NAD+ <=> 4-Fluorocatechol + NADH + CO2 + H+ (R08112, EC 1.3.1.25). Catalysed by dihydroxycyclohexadiene carboxylate dehydrogenase: KSS91_10650.
  4-Fluorobenzoate => 4-Fluorocyclohexadiene-cis,cis-1,2-diol-1-carboxylate. 4-Fluorobenzoate + NADH + H+ + Oxygen <=> 4-Fluorocyclohexadiene-cis,cis-1,2-diol-1-carboxylate + NAD+ (R08110, EC 1.14.12.10). Catalysed by benzoate/toluate 1,2-dioxygenase subunit alpha: benA; benzoate/toluate 1,2-dioxygenase subunit beta: benB; benzoate/toluate 1,2-dioxygenase reductase component: KSS91_10645.
  4-Fluorocyclohexadiene-cis,cis-1,2-diol-1-carboxylate => 4-Fluorocatechol. 4-Fluorocyclohexadiene-cis,cis-1,2-diol-1-carboxylate + NAD+ <=> 4-Fluorocatechol + NADH + CO2 + H+ (R08113, EC 1.3.1.25). Catalysed by dihydroxycyclohexadiene carboxylate dehydrogenase: KSS91_10650.
